Pathway: alpha-Linolenic acid metabolism - Methylocella tundrae
KEGG pathway mtun00592
Organism: Methylocella tundrae (Prokaryotes > Bacteria > Alphaproteobacteria > Methylocella)
The steps and any description are KEGG's general ones. This genome's genes are matched to them by orthology.
Class: Metabolism > Lipid metabolism

[Reactions]
- 3-Oxo-OPC8-CoA => OPC6-CoA. OPC6-CoA + Acetyl-CoA <=> CoA + 3-Oxo-OPC8-CoA (R07891, EC 2.3.1.16). Catalysed by acetyl-CoA acyltransferase: MTUNDRAET4_0187.1.
- 3-Oxo-OPC6-CoA => OPC4-CoA. OPC4-CoA + Acetyl-CoA <=> CoA + 3-Oxo-OPC6-CoA (R07895, EC 2.3.1.16). Catalysed by acetyl-CoA acyltransferase: MTUNDRAET4_0187.1.
- 3-Oxo-OPC4-CoA => (+)-7-Isojasmonic acid CoA. (+)-7-Isojasmonic acid CoA + Acetyl-CoA <=> CoA + 3-Oxo-OPC4-CoA (R07899, EC 2.3.1.16). Catalysed by acetyl-CoA acyltransferase: MTUNDRAET4_0187.1.
